A KEGG organism pathway
Organism: Thermodesulfovibrio obliviosus (Prokaryotes > Bacteria > Nitrospirota > Thermodesulfovibrio)
The steps and any description are KEGG's general ones. This genome's genes are matched to them by orthology.
Only part of this genome's gene assignments is listed here.

Reaction sequence 1 (genes listed for only part of it)
Step 1: Octanoyl-[acp] => [Lipoyl-carrier protein E2]-N6-octanoyl-L-lysine. Reaction R12427.
Step 2: [Lipoyl-carrier protein E2]-N6-octanoyl-L-lysine => Enzyme N6-(dihydrolipoyl)lysine. [Lipoyl-carrier protein E2]-N6-octanoyl-L-lysine + [Fe-S] cluster scaffold protein carrying a [4Fe-4S]2+ cluster + 2 S-Adenosyl-L-methionine + 2 Reduced [2Fe-2S] ferredoxin + 8 H+ <=> Enzyme N6-(dihydrolipoyl)lysine + [Fe-S] cluster scaffold protein + 2 Hydrogen sulfide + 4 Fe2+ + 2 L-Methionine + 2 5'-Deoxyadenosine + 2 Oxidized [2Fe-2S] ferredoxin (R12423, EC 2.8.1.8). Catalysed by lipoyl synthase: lipA (V4D31_02295).
Step 3: From the substrate of step 1: Octanoyl-[acp] => [Glycine cleavage system H]-N6-octanoyl-L-lysine. Reaction R12428.
Step 4: [Glycine cleavage system H]-N6-octanoyl-L-lysine => Dihydrolipoylprotein. [Glycine cleavage system H]-N6-octanoyl-L-lysine + [Fe-S] cluster scaffold protein carrying a [4Fe-4S]2+ cluster + 2 S-Adenosyl-L-methionine + 2 Reduced [2Fe-2S] ferredoxin + 8 H+ <=> Dihydrolipoylprotein + [Fe-S] cluster scaffold protein + 2 Hydrogen sulfide + 4 Fe2+ + 2 L-Methionine + 2 5'-Deoxyadenosine + 2 Oxidized [2Fe-2S] ferredoxin (R12424, EC 2.8.1.8). Catalysed by lipoyl synthase: lipA.

Further reactions
* Enzyme N6-(dihydrolipoyl)lysine <=> Enzyme N6-(lipoyl)lysine. Enzyme N6-(dihydrolipoyl)lysine + NAD+ <=> Enzyme N6-(lipoyl)lysine + NADH + H+ (R07618, EC 1.8.1.4). Catalysed by dihydrolipoyl dehydrogenase: lpdA (V4D31_04420).
* Dihydrolipoylprotein <=> Lipoylprotein. Dihydrolipoylprotein + NAD+ <=> Lipoylprotein + NADH + H+ (R03815, EC 1.8.1.4). Catalysed by dihydrolipoyl dehydrogenase: lpdA.

Other genes on the map
* gcvH (V4D31_04425): glycine cleavage system H protein [K02437]

This pathway is Lipoic acid metabolism - Thermodesulfovibrio obliviosus.
KEGG pathway tob00785
Class: Metabolism > Metabolism of cofactors and vitamins
